Organism: Phyllobacterium sophorae. Proteins placed by automatic annotation (unreviewed entries).

Member: ureidoglycolate lyase (EC 4.3.2.3). Genes: allA (CU103_23480, A0A2P7B4I1), allA (CU103_19340, A0A2P7B7T0)
  (S)-ureidoglycolate = urea + glyoxylate [RHEA:11304]

Pathway: (S)-allantoin degradation (nitrogen metabolism) in Phyllobacterium sophorae.
